FAD biosynthesis in Streptomyces mutabilis

Class: Cofactor biosynthesis. Proteins placed by automatic annotation (unreviewed entries).

Sub-pathway: FAD from FMN
Step 1 of 1: FAD synthase (EC 2.7.7.2); riboflavin kinase (EC 2.7.1.26). Genes: FM21_21460 (A0A086MWW2)
  FMN + ATP + H(+) = FAD + diphosphate [RHEA:17237]
  riboflavin + ATP = FMN + ADP + H(+) [RHEA:14357]
